UDP-N-acetyl-alpha-D-glucosamine biosynthesis in Nocardioides lianchengensis

Class: Nucleotide-sugar biosynthesis. Proteins placed by automatic annotation (unreviewed entries).

Sub-pathway: UDP-N-acetyl-alpha-D-glucosamine from N-acetyl-alpha-D-glucosamine 1-phosphate
Step 1 of 1: UDP-N-acetylglucosamine diphosphorylase (EC 2.7.7.23); glucosamine-1-phosphate N-acetyltransferase (EC 2.3.1.157). Genes: glmU (SAMN05421872_10975, A0A1G6VYH1)
  N-acetyl-alpha-D-glucosamine 1-phosphate + UTP + H(+) = UDP-N-acetyl-alpha-D-glucosamine + diphosphate [RHEA:13509]
  alpha-D-glucosamine 1-phosphate + acetyl-CoA = N-acetyl-alpha-D-glucosamine 1-phosphate + CoA + H(+) [RHEA:13725]
